L-serine biosynthesis in Paenibacillus monticola

Class: Amino-acid biosynthesis. Proteins placed by automatic annotation (unreviewed entries).

Sub-pathway: L-serine from 3-phospho-D-glycerate
Step 1 of 3: phosphoglycerate dehydrogenase (EC 1.1.1.95); 2-oxoglutarate reductase (EC 1.1.1.399). Genes: GJB61_10465 (A0A7X2H4U2)
  (2R)-3-phosphoglycerate + NAD(+) = 3-phosphooxypyruvate + NADH + H(+) [RHEA:12641]
  (R)-2-hydroxyglutarate + NAD(+) = 2-oxoglutarate + NADH + H(+) [RHEA:49612]
Step 2 of 3: phosphoserine transaminase (EC 2.6.1.52). Genes: serC (GJB61_09090, A0A7X2H5K2)
  O-phospho-L-serine + 2-oxoglutarate = 3-phosphooxypyruvate + L-glutamate [RHEA:14329]
  4-(phosphooxy)-L-threonine + 2-oxoglutarate = (R)-3-hydroxy-2-oxo-4-phosphooxybutanoate + L-glutamate [RHEA:16573]
